Organism: Catharus fuscescens. Proteins placed by automatic annotation (unreviewed entries).

Member: NAD(P)H oxidase (H2O2-forming) (EC 1.6.3.1). Genes: Duox2 (CATFUS_R06657, A0A7L2DH22)
  NADH + O2 + H(+) = H2O2 + NAD(+) [RHEA:11264]
  NADPH + O2 + H(+) = H2O2 + NADP(+) [RHEA:11260]

Pathway: thyroid hormone biosynthesis (hormone biosynthesis) in Catharus fuscescens.
